Glycine biosynthesis in Natronorubrum texcoconense

Class: Amino-acid biosynthesis. Proteins placed by automatic annotation (unreviewed entries).

Sub-pathway: glycine from L-serine
Step 1 of 1: glycine hydroxymethyltransferase (EC 2.1.2.1). Genes: glyA (SAMN04515672_2514, A0A1G8ZZ08)
  (6R)-5,10-methylene-5,6,7,8-tetrahydrofolate + glycine + H2O = (6S)-5,6,7,8-tetrahydrofolate + L-serine [RHEA:15481]
